Galactose metabolism in Microlunatus flavus

Class: Carbohydrate metabolism. Proteins placed by automatic annotation (unreviewed entries).

Member: galactokinase (EC 2.7.1.6). Genes: galK (SAMN05421756_10367, A0A1H9EXA7)
  alpha-D-galactose + ATP = alpha-D-galactose 1-phosphate + ADP + H(+) [RHEA:13553]
Member: UDP-glucose 4-epimerase (EC 5.1.3.2). Genes: SAMN05421756_102355 (A0A1H9CYS3), SAMN05421756_102488 (A0A1H9DB15)
  UDP-alpha-D-glucose = UDP-alpha-D-galactose [RHEA:22168]
